# RNA polymerase - Lactobacillus intestinalis
KEGG pathway liq03020
Organism: Lactobacillus intestinalis (Prokaryotes > Bacteria > Bacilli > Lactobacillus)
Projected from a reference pathway through KEGG orthologs, so not all of it need apply to this organism.
Class: Genetic Information Processing > Transcription

[Genes]
KBW87_01405: DNA-directed RNA polymerase subunit beta [K03043; EC 2.7.7.6]
rpoC (KBW87_01410): DNA-directed RNA polymerase subunit beta' [K03046; EC 2.7.7.6]
KBW87_01570: DNA-directed RNA polymerase subunit alpha [K03040; EC 2.7.7.6]
KBW87_03265: DNA-directed RNA polymerase subunit omega [K03060; EC 2.7.7.6]
KBW87_01100: DNA-directed RNA polymerase subunit delta [K03048]
